A KEGG organism pathway
Organism: Aquimarina besae (Prokaryotes > Bacteria > Bacteroidota > Aquimarina)
The steps and any description are KEGG's general ones. This genome's genes are matched to them by orthology.
Only part of this genome's gene assignments is listed here.

[Reactions]
Octadecanoyl-[acyl-carrier protein] => Oleoyl-[acyl-carrier protein]. Octadecanoyl-[acyl-carrier protein] + 2 Reduced ferredoxin + Oxygen + 2 H+ <=> Oleoyl-[acyl-carrier protein] + 2 Oxidized ferredoxin + 2 H2O (R03370, EC 1.14.19.2). Catalysed by acyl-[acyl-carrier protein] desaturase: ACE94K_05020.

The pathway described above: Biosynthesis of unsaturated fatty acids - Aquimarina besae
KEGG pathway abez01040
Class: Metabolism > Lipid metabolism
